Oxidoreductases: acting on single donors with incorporation of molecular oxygen (oxygenases). The oxygen incorporated need not be derived from O2 (EC 1.13) in the metabolic network rhea_PHANO of Phaeosphaeria nodorum (strain SN15 / ATCC MYA-4574 / FGSC 10173) (Glume blotch fungus) (Parastagonospora nodorum)

- acireductone dioxygenase (Ni(2+)-requiring): 1,2-dihydroxy-5-(methylsulfanyl)pent-1-en-3-one + O2 <=> 2 H(+) + formate + CO + 3-(methylsulfanyl)propanoate [generic compartment 1]. Genes: SNOG_09223. EC 1.13.11.53
- acireductone dioxygenase (Fe(2+)-requiring): 1,2-dihydroxy-5-(methylsulfanyl)pent-1-en-3-one + O2 <=> 2 H(+) + 4-methylsulfanyl-2-oxobutanoate + formate [generic compartment 1]. Genes: SNOG_09223. EC 1.13.11.54
